# Cell division > meiotic recombination > meiotic double strand break processing > MRE11-RAD50-NBS1 (MRN) complex > component NBS1

Organism: Lotus japonicus
Source: MapMan bin assignment (MapMan store resource 543)

Genes assigned to this bin (1):
- lotjagi1g1v0102800

Identifier: 13.3.3.1.3
Parent bin: Cell division > meiotic recombination > meiotic double strand break processing > MRE11-RAD50-NBS1 (MRN) complex
